Organism: Alkalilimnicola ehrlichii. Proteins placed by automatic annotation (unreviewed entries).

Sub-pathway: phosphatidylglycerol from CDP-diacylglycerol
Step 2 of 2: phosphatidylglycerophosphatase (EC 3.1.3.27). Genes: CAL65_15955 (A0A3E0WMW2)
  a 1,2-diacyl-sn-glycero-3-phospho-(1'-sn-glycero-3'-phosphate) + H2O = a 1,2-diacyl-sn-glycero-3-phospho-(1'-sn-glycerol) + phosphate [RHEA:33751]

Pathway: phosphatidylglycerol biosynthesis (phospholipid metabolism) in Alkalilimnicola ehrlichii.
